Organism: Saccharum spontaneum
Source: MapMan bin assignment (PLAZA 5.0)

Genes assigned to this bin (23):
Sspon.01G0010710-1A, Sspon.01G0010710-1T, Sspon.01G0010710-2B, Sspon.01G0010710-3C, Sspon.01G0010710-4D, Sspon.01G0010730-1A, Sspon.01G0010730-2C, Sspon.01G0039730-1B, Sspon.01G0039750-1B, Sspon.01G0053080-1C, Sspon.02G0029590-1A, Sspon.02G0029590-2C, Sspon.02G0029590-3D, Sspon.04G0030230-2C, Sspon.04G0031660-1C, Sspon.04G0031660-1P, Sspon.04G0031660-2D, Sspon.06G0010640-1A, Sspon.06G0010640-2B, Sspon.06G0010640-3C, Sspon.06G0010640-4D, Sspon.06G0010650-2D, Sspon.06G0034270-1D

MapMan bin: Solute transport > carrier-mediated transport > APC superfamily > APC family > amino acid transporter (LAT)
Identifier: 24.2.3.5.1
Parent bin: Solute transport > carrier-mediated transport > APC superfamily > APC family
